Protoheme biosynthesis in Candidatus Erwinia haradaeae

Class: Porphyrin-containing compound metabolism. Proteins placed by automatic annotation (unreviewed entries).

Sub-pathway: protoheme from protoporphyrin-IX
Step 1 of 1: protoporphyrin ferrochelatase (EC 4.98.1.1); coproporphyrin ferrochelatase (EC 4.99.1.9). Genes: hemH (ERCIPSTX3056_228, A0A451DJE9)
  heme b + 2 H(+) = protoporphyrin IX + Fe(2+) [RHEA:22584]
  Fe-coproporphyrin III + 2 H(+) = coproporphyrin III + Fe(2+) [RHEA:49572]
